Organism: Methyloligella halotolerans. Proteins placed by automatic annotation (unreviewed entries).

Sub-pathway: L-glutamate 5-semialdehyde from L-glutamate
Step 1 of 2: glutamate 5-kinase (EC 2.7.2.11). Genes: proB (A7A08_01304, A0A1E2S0U5)
  L-glutamate + ATP = L-glutamyl 5-phosphate + ADP [RHEA:14877]
Step 2 of 2: glutamate-5-semialdehyde dehydrogenase (EC 1.2.1.41). Genes: proA (A7A08_01305, A0A1E2S100)
  L-glutamate 5-semialdehyde + phosphate + NADP(+) = L-glutamyl 5-phosphate + NADPH + H(+) [RHEA:19541]

Sub-pathway: L-proline from L-glutamate 5-semialdehyde
Step 1 of 1: pyrroline-5-carboxylate reductase (EC 1.5.1.2). Genes: proC (A7A08_02233, A0A1E2RXG9)
  L-proline + NAD(+) = (S)-1-pyrroline-5-carboxylate + NADH + 2 H(+) [RHEA:14105]
  L-proline + NADP(+) = (S)-1-pyrroline-5-carboxylate + NADPH + 2 H(+) [RHEA:14109]

Pathway: L-proline biosynthesis (amino-acid biosynthesis) in Methyloligella halotolerans.
